# Chromatin organisation > post-translational histone modification > histone deacetylation

Organism: Dioscorea dumetorum
Source: MapMan bin assignment (PLAZA 5.0)

Chromatin organisation > post-translational histone modification > histone deacetylation > HD1 histone deacetylase family (38):
- DDU059G0002
- DDU613G0053
- DDU050G0005
- DDU773G0006
- DDU550G0664
- DDU879G0204
- DDU027G0122
- DDU556G0512
- DDU613G0424
- DDU780G0004
- DDU613G0074
- DDU002G0430
- DDU908G0018
- DDU689G0031
- DDU559G0024
- DDU102G0237
- DDU002G0306
- DDU841G0012
- DDU588G0010
- DDU613G0609
- DDU801G0136
- DDU556G1049
- DDU877G0004
- DDU273G0184
- DDU424G0022
- DDU590G0009
- DDU405G0018
- DDU900G0013
- DDU801G0070
- DDU801G0053
- DDU550G0383
- DDU556G0202
- DDU496G0016
- DDU556G0983
- DDU027G0144
- DDU427G0011
- DDU559G0048
- DDU615G0015

Chromatin organisation > post-translational histone modification > histone deacetylation > HD2 histone deacetylase (2):
DDU123G0034 DDU217G0001

Chromatin organisation > post-translational histone modification > histone deacetylation > SIRTUIN histone deacetylase (2):
- DDU739G0252
- DDU473G0083

Identifier: 12.3.2
Parent bin: Chromatin organisation > post-translational histone modification
Child terms with annotated genes: Chromatin organisation > post-translational histone modification > histone deacetylation > HD1 histone deacetylase family (38); Chromatin organisation > post-translational histone modification > histone deacetylation > HD2 histone deacetylase (2); Chromatin organisation > post-translational histone modification > histone deacetylation > SIRTUIN histone deacetylase (2)
